GDP-alpha-D-mannose biosynthesis in Amblyomma cajennense

Class: Nucleotide-sugar biosynthesis. Proteins placed by automatic annotation (unreviewed entries).

Sub-pathway: alpha-D-mannose 1-phosphate from D-fructose 6-phosphate
Step 2 of 2: phosphomannomutase (EC 5.4.2.8). Genes: A0A023FHX0
  alpha-D-mannose 1-phosphate = D-mannose 6-phosphate [RHEA:11140]
